KBase model GCF_000327485.1: Inorganic Ion Transport and Metabolism
Organism: Methanoregula formicica SMSP
7 reactions and 10 genes.
The model file names no subsystems; reactions are grouped by the subsystem or pathway that their identifiers have in BiGG, VMH, KEGG or MetaCyc, so a group may be only a fragment of its pathway.

1. nitrite transport in via proton symport, reversible (rxn05625_c0)
   H+ [extracellular space] + Nitrite [extracellular space] <=> H+ [cytosol] + Nitrite [cytosol]
   Genes: METFOR_RS02890

2. Cadmium-translocating P-type ATPase (rxn05516_c0), EC 3.6.3.3, 3.6.3.46, 3.A.3.-.-
   H2O [cytosol] + ATP [cytosol] + Cd2+ [cytosol] => ADP [cytosol] + Phosphate [cytosol] + H+ [cytosol] + Cd2+ [extracellular space]
   Genes: METFOR_RS06145 and METFOR_RS11920

3. iron (II) transport via ABC system (rxn05555_c0)
   H2O [cytosol] + ATP [cytosol] + Fe2+ [extracellular space] => ADP [cytosol] + Phosphate [cytosol] + H+ [cytosol] + Fe2+ [cytosol]
   Genes: feoB and feoB

4. phosphate-transporting ATPase (rxn05145_c0), EC 3.6.3.27, 3.A.1.7.-, 7.3.2.1
   H2O [cytosol] + ATP [cytosol] + Phosphate [extracellular space] <=> ADP [cytosol] + 2 Phosphate [cytosol] + H+ [cytosol]
   Genes: pstB and pstC and METFOR_RS02125 and METFOR_RS02140 and pstA and METFOR_RS10180 and pstA

5. ATP phosphohydrolase (ferric-ion-transporting) (rxn05195_c0), EC 3.6.3.30, 7.2.2.e
   H2O [cytosol] + ATP [cytosol] + fe3 [extracellular space] => ADP [cytosol] + Phosphate [cytosol] + H+ [cytosol] + fe3 [cytosol]

6. Mercury (Hg+2) ABC transporter (rxn10343_c0)
   H2O [cytosol] + ATP [cytosol] + Hg2+ [cytosol] => ADP [cytosol] + Phosphate [cytosol] + H+ [cytosol] + Hg2+ [extracellular space]
   Genes: METFOR_RS06145 and METFOR_RS11920

7. Hydrogen sulfide oxidation (rxn08688_c0)
   Sulfate + H+ => 2 O2 + H2S  (cytosol)